# Protein biosynthesis > translation initiation > Pre-Initiation Complex (PIC) module > eIF3 mRNA-to-PIC binding complex

Organism: Chenopodium quinoa
Source: MapMan bin assignment (MapMan store resource 546)

Protein biosynthesis > translation initiation > Pre-Initiation Complex (PIC) module > eIF3 mRNA-to-PIC binding complex > component eIF3a (4):
aur62034877-ra, aur62026623-ra, aur62000719-ra, aur62005245-ra

Protein biosynthesis > translation initiation > Pre-Initiation Complex (PIC) module > eIF3 mRNA-to-PIC binding complex > component eIF3j (4):
- aur62003505-ra
- aur62017806-ra
- aur62019963-ra
- aur62007100-ra

Protein biosynthesis > translation initiation > Pre-Initiation Complex (PIC) module > eIF3 mRNA-to-PIC binding complex > component eIF3k (2):
aur62025338-ra, aur62028321-ra

Protein biosynthesis > translation initiation > Pre-Initiation Complex (PIC) module > eIF3 mRNA-to-PIC binding complex > component eIF3l (3):
aur62029669-ra, aur62009316-ra, aur62043617-ra

Protein biosynthesis > translation initiation > Pre-Initiation Complex (PIC) module > eIF3 mRNA-to-PIC binding complex > component eIF3m (2):
aur62013681-ra, aur62004181-ra

Protein biosynthesis > translation initiation > Pre-Initiation Complex (PIC) module > eIF3 mRNA-to-PIC binding complex > component eIF3b (2):
- aur62037481-ra
- aur62004771-ra

Protein biosynthesis > translation initiation > Pre-Initiation Complex (PIC) module > eIF3 mRNA-to-PIC binding complex > component eIF3c (6):
aur62003418-ra, aur62015955-ra, aur62021161-ra, aur62026145-ra, aur62029423-ra, aur62030389-ra

Protein biosynthesis > translation initiation > Pre-Initiation Complex (PIC) module > eIF3 mRNA-to-PIC binding complex > component eIF3d (4):
aur62015260-ra aur62018061-ra aur62019528-ra aur62036107-ra

Protein biosynthesis > translation initiation > Pre-Initiation Complex (PIC) module > eIF3 mRNA-to-PIC binding complex > component eIF3e (2):
- aur62024517-ra
- aur62026108-ra

Protein biosynthesis > translation initiation > Pre-Initiation Complex (PIC) module > eIF3 mRNA-to-PIC binding complex > component eIF3f (2):
aur62020103-ra aur62001677-ra

Protein biosynthesis > translation initiation > Pre-Initiation Complex (PIC) module > eIF3 mRNA-to-PIC binding complex > component eIF3g (2):
aur62001728-ra, aur62020047-ra

Protein biosynthesis > translation initiation > Pre-Initiation Complex (PIC) module > eIF3 mRNA-to-PIC binding complex > component eIF3h (2):
aur62018486-ra, aur62020934-ra

Protein biosynthesis > translation initiation > Pre-Initiation Complex (PIC) module > eIF3 mRNA-to-PIC binding complex > component eIF3i (4):
aur62002458-ra, aur62002465-ra, aur62023724-ra, aur62023731-ra

Identifier: 17.3.1.3
Parent bin: Protein biosynthesis > translation initiation > Pre-Initiation Complex (PIC) module
Child terms with annotated genes: Protein biosynthesis > translation initiation > Pre-Initiation Complex (PIC) module > eIF3 mRNA-to-PIC binding complex > component eIF3a (4); Protein biosynthesis > translation initiation > Pre-Initiation Complex (PIC) module > eIF3 mRNA-to-PIC binding complex > component eIF3j (4); Protein biosynthesis > translation initiation > Pre-Initiation Complex (PIC) module > eIF3 mRNA-to-PIC binding complex > component eIF3k (2); Protein biosynthesis > translation initiation > Pre-Initiation Complex (PIC) module > eIF3 mRNA-to-PIC binding complex > component eIF3l (3); Protein biosynthesis > translation initiation > Pre-Initiation Complex (PIC) module > eIF3 mRNA-to-PIC binding complex > component eIF3m (2); Protein biosynthesis > translation initiation > Pre-Initiation Complex (PIC) module > eIF3 mRNA-to-PIC binding complex > component eIF3b (2); Protein biosynthesis > translation initiation > Pre-Initiation Complex (PIC) module > eIF3 mRNA-to-PIC binding complex > component eIF3c (6); Protein biosynthesis > translation initiation > Pre-Initiation Complex (PIC) module > eIF3 mRNA-to-PIC binding complex > component eIF3d (4); Protein biosynthesis > translation initiation > Pre-Initiation Complex (PIC) module > eIF3 mRNA-to-PIC binding complex > component eIF3e (2); Protein biosynthesis > translation initiation > Pre-Initiation Complex (PIC) module > eIF3 mRNA-to-PIC binding complex > component eIF3f (2); Protein biosynthesis > translation initiation > Pre-Initiation Complex (PIC) module > eIF3 mRNA-to-PIC binding complex > component eIF3g (2); Protein biosynthesis > translation initiation > Pre-Initiation Complex (PIC) module > eIF3 mRNA-to-PIC binding complex > component eIF3h (2); Protein biosynthesis > translation initiation > Pre-Initiation Complex (PIC) module > eIF3 mRNA-to-PIC binding complex > component eIF3i (4)
